Organism: Blastomyces parvus. Proteins placed by automatic annotation (unreviewed entries).

Other members. Genes: GX51_07542 (A0A2B7WBW0)

Pathway: L-lysine degradation via saccharopine pathway (amino-acid degradation) in Blastomyces parvus.
